Organism: Eudyptes chrysocome. Proteins placed by automatic annotation (unreviewed entries).

Member: alpha-1,3-mannosyl-glycoprotein 2-beta-N-acetylglucosaminyltransferase (EC 2.4.1.101). Genes: Mgat1 (FQV12_0015050, A0A8J4NPP5)
  N(4)-(alpha-D-Man-(1->3)-[alpha-D-Man-(1->3)-[alpha-D-Man-(1->6)]-alpha-D-Man-(1->6)]-beta-D-Man-(1->4)-beta-D-GlcNAc-(1->4)-beta-D-GlcNAc)-L-asparaginyl-[protein] (N-glucan mannose isomer 5A1,2) + UDP-N-acetyl-alpha-D-glucosamine = N(4)-{beta-D-GlcNAc-(1->2)-alpha-D-Man-(1->3)-[alpha-D-Man-(1->3)-[alpha-D-Man-(1->6)]-alpha-D-Man-(1->6)]-beta-D-Man-(1->4)-beta-D-GlcNAc-(1->4)-beta-D-GlcNAc}-L-asparaginyl-[protein] + UDP + H(+) [RHEA:11456]
Member: alpha-1,6-mannosyl-glycoprotein 2-beta-N-acetylglucosaminyltransferase (EC 2.4.1.143). Genes: MGAT2 (FQV12_0013374, A0A8J4KVZ5)
  an N(4)-{beta-D-GlcNAc-(1->2)-alpha-D-Man-(1->3)-[alpha-D-Man-(1->6)]-beta-D-Man-(1->4)-beta-D-GlcNAc-(1->4)-beta-D-GlcNAc}-L-asparaginyl-[protein] + UDP-N-acetyl-alpha-D-glucosamine = N(4)-{beta-D-GlcNAc-(1->2)-alpha-D-Man-(1->3)-[beta-D-GlcNAc-(1->2)-alpha-D-Man-(1->6)]-beta-D-Man-(1->4)-beta-D-GlcNAc-(1->4)-beta-D-GlcNAc}-L-asparaginyl-[protein] + UDP + H(+) [RHEA:12941]
Member: glycoprotein 6-alpha-L-fucosyltransferase (EC 2.4.1.68). Genes: FUT8 (FQV12_0009918, A0A8J4P4L5)
  N(4)-{beta-D-GlcNAc-(1->2)-alpha-D-Man-(1->3)-[beta-D-GlcNAc-(1->2)-alpha-D-Man-(1->6)]-beta-D-Man-(1->4)-beta-D-GlcNAc-(1->4)-beta-D-GlcNAc}-L-asparaginyl-[protein] + GDP-beta-L-fucose = an N(4)-{beta-D-GlcNAc-(1->2)-alpha-D-Man-(1->3)-[beta-D-GlcNAc-(1->2)-alpha-D-Man-(1->6)]-beta-D-Man-(1->4)-beta-D-GlcNAc-(1->4)-[alpha-L-Fuc-(1->6)]-beta-D-GlcNAc}-L-asparaginyl-[protein] + GDP + H(+) [RHEA:12985]
Member: UDP-N-acetylglucosamine--dolichyl-phosphate N-acetylglucosaminephosphotransferase (EC 2.7.8.15). Genes: DPAGT1 (FQV12_0012235, A0A8J4NUB7)
  a di-trans,poly-cis-dolichyl phosphate + UDP-N-acetyl-alpha-D-glucosamine = an N-acetyl-alpha-D-glucosaminyl-diphospho-di-trans,poly-cis-dolichol + UMP [RHEA:13289]
Member: dolichyldiphosphatase (EC 3.6.1.43). Genes: DOLPP1 (FQV12_0011188, A0A8J4KUB5)
  a di-trans,poly-cis-dolichyl diphosphate + H2O = a di-trans,poly-cis-dolichyl phosphate + phosphate + H(+) [RHEA:14385]
Member: xylosylprotein 4-beta-galactosyltransferase (EC 2.4.1.133). Genes: B4GALT7 (FQV12_0006070, A0A8J4L8G5)
  3-O-(beta-D-xylosyl)-L-seryl-[protein] + UDP-alpha-D-galactose = 3-O-(beta-D-galactosyl-(1->4)-beta-D-xylosyl)-L-seryl-[protein] + UDP + H(+) [RHEA:15297]
Member: N-acetylgalactosaminide beta-1,3-galactosyltransferase (EC 2.4.1.122). Genes: C1GALT1 (FQV12_0013759, A0A8J4KLF4)
  an N-acetyl-alpha-D-galactosaminyl derivative + UDP-alpha-D-galactose = a beta-D-galactosyl-(1->3)-N-acetyl-alpha-D-galactosaminyl derivative + UDP + H(+) [RHEA:15621]
Member: alpha-1,6-mannosyl-glycoprotein 6-beta-N-acetylglucosaminyltransferase (EC 2.4.1.155). Genes: MGAT5B (FQV12_0011772, A0A8J4KHG3), Mgat5 (FQV12_0008525, A0A8J4KXE3)
  N(4)-{beta-D-GlcNAc-(1->2)-[beta-D-GlcNAc-(1->4)]-alpha-D-Man-(1->3)-[beta-D-GlcNAc-(1->2)-alpha-D-Man-(1->6)]-beta-D-Man-(1->4)-beta-D-GlcNAc-(1->4)-beta-D-GlcNAc}-L-asparaginyl-[protein] + UDP-N-acetyl-alpha-D-glucosamine = N(4)-{beta-D-GlcNAc-(1->2)-[beta-D-GlcNAc-(1->4)]-alpha-D-Man-(1->3)-[beta-D-GlcNAc-(1->2)-[beta-D-GlcNAc-(1->6)]-alpha-D-Man-(1->6)]-beta-D-Man-(1->4)-beta-D-GlcNAc-(1->4)-beta-D-GlcNAc}-L-asparaginyl-[protein] + UDP + H(+) [RHEA:16921]
Member: N-acetyllactosamine synthase (EC 2.4.1.90). Genes: B4GALT2 (FQV12_0008760, A0A8J4KJ46), B4GALT1 (FQV12_0012118, A0A8J4KWL5), B4GALT4 (FQV12_0004935, A0A8J4P1W0)
  N-acetyl-D-glucosamine + UDP-alpha-D-galactose = beta-D-galactosyl-(1->4)-N-acetyl-D-glucosamine + UDP + H(+) [RHEA:17745]
Member: dolichyl-phosphate beta-D-mannosyltransferase (EC 2.4.1.83). Genes: DPM1 (FQV12_0004224, A0A8J4NUL8)
  a di-trans,poly-cis-dolichyl phosphate + GDP-alpha-D-mannose = a di-trans,poly-cis-dolichyl beta-D-mannosyl phosphate + GDP [RHEA:21184]
Member: dolichyl-diphosphooligosaccharide--protein glycotransferase (EC 2.4.99.18). Genes: Stt3b (FQV12_0000470, A0A8J4L478), STT3A (FQV12_0000458, A0A8J4L6H8)
  a di-trans,poly-cis-dolichyl diphosphooligosaccharide + L-asparaginyl-[protein] = N(4)-(oligosaccharide-(1->4)-N-acetyl-beta-D-glucosaminyl-(1->4)-N-acetyl-beta-D-glucosaminyl)-L-asparaginyl-[protein] + a di-trans,poly-cis-dolichyl diphosphate + H(+) [RHEA:22980]
Member: galactosylgalactosylxylosylprotein 3-beta-glucuronosyltransferase (EC 2.4.1.135). Genes: B3GAT2 (FQV12_0007824, A0A8J4KUZ0), B3GAT1_0 (FQV12_0004933, A0A8J4L2E5), B3GAT1_1 (FQV12_0000811, A0A8J4NX42)
  3-O-(beta-D-galactosyl-(1->3)-beta-D-galactosyl-(1->4)-beta-D-xylosyl)-L-seryl-[protein] + UDP-alpha-D-glucuronate = 3-O-(beta-D-GlcA-(1->3)-beta-D-Gal-(1->3)-beta-D-Gal-(1->4)-beta-D-Xyl)-L-seryl-[protein] + UDP + H(+) [RHEA:24168]
Member: GDP-Man:Man1GlcNAc2-PP-dolichol alpha-1,3-mannosyltransferase (EC 2.4.1.132); GDP-Man:Man2GlcNAc2-PP-dolichol alpha-1,6-mannosyltransferase (EC 2.4.1.257). Genes: ALG2 (FQV12_0006740, A0A8J4KMT8)
  a beta-D-Man-(1->4)-beta-D-GlcNAc-(1->4)-alpha-D-GlcNAc-diphospho-di-trans,poly-cis-dolichol + GDP-alpha-D-mannose = an alpha-D-Man-(1->3)-beta-D-Man-(1->4)-beta-D-GlcNAc-(1->4)-alpha-D-GlcNAc-diphospho-di-trans,poly-cis-dolichol + GDP + H(+) [RHEA:29515]
  an alpha-D-Man-(1->3)-beta-D-Man-(1->4)-beta-D-GlcNAc-(1->4)-alpha-D-GlcNAc-diphospho-di-trans,poly-cis-dolichol + GDP-alpha-D-mannose = an alpha-D-Man-(1->3)-[alpha-D-Man-(1->6)]-beta-D-Man-(1->4)-beta-D-GlcNAc-(1->4)-alpha-D-GlcNAc-diphospho-di-trans,poly-cis-dolichol + GDP + H(+) [RHEA:29519]
  an alpha-D-Man-(1->6)-beta-D-Man-(1->4)-beta-D-GlcNAc-(1->4)-alpha-D-GlcNAc-diphospho-di-trans,poly-cis-dolichol + GDP-alpha-D-mannose = an alpha-D-Man-(1->3)-[alpha-D-Man-(1->6)]-beta-D-Man-(1->4)-beta-D-GlcNAc-(1->4)-alpha-D-GlcNAc-diphospho-di-trans,poly-cis-dolichol + GDP + H(+) [RHEA:79027]
  a beta-D-Man-(1->4)-beta-D-GlcNAc-(1->4)-alpha-D-GlcNAc-diphospho-di-trans,poly-cis-dolichol + GDP-alpha-D-mannose = an alpha-D-Man-(1->6)-beta-D-Man-(1->4)-beta-D-GlcNAc-(1->4)-alpha-D-GlcNAc-diphospho-di-trans,poly-cis-dolichol + GDP + H(+) [RHEA:79023]
Member: GDP-Man:Man3GlcNAc2-PP-dolichol alpha-1,2-mannosyltransferase (EC 2.4.1.131). Genes: ALG11 (FQV12_0009138, A0A8J4KK38)
  an alpha-D-Man-(1->3)-[alpha-D-Man-(1->6)]-beta-D-Man-(1->4)-beta-D-GlcNAc-(1->4)-alpha-D-GlcNAc-diphospho-di-trans,poly-cis-dolichol + 2 GDP-alpha-D-mannose = an alpha-D-Man-(1->2)-alpha-D-Man-(1->2)-alpha-D-Man-(1->3)-[alpha-D-Man-(1->6)]-beta-D-Man-(1->4)-beta-D-GlcNAc-(1->4)-alpha-D-GlcNAc-diphospho-di-trans,poly-cis-dolichol + 2 GDP + 2 H(+) [RHEA:29523]
Member: dolichyl-P-Man:Man5GlcNAc2-PP-dolichol alpha-1,3-mannosyltransferase (EC 2.4.1.258). Genes: ALG3 (FQV12_0013683, A0A8J4KHF1)
  an alpha-D-Man-(1->2)-alpha-D-Man-(1->2)-alpha-D-Man-(1->3)-[alpha-D-Man-(1->6)]-beta-D-Man-(1->4)-beta-D-GlcNAc-(1->4)-alpha-D-GlcNAc-diphospho-di-trans,poly-cis-dolichol + a di-trans,poly-cis-dolichyl beta-D-mannosyl phosphate = an alpha-D-Man-(1->2)-alpha-D-Man-(1->2)-alpha-D-Man-(1->3)-[alpha-D-Man-(1->3)-alpha-D-Man-(1->6)]-beta-D-Man-(1->4)-beta-D-GlcNAc-(1->4)-alpha-D-GlcNAc-diphospho-di-trans,poly-cis-dolichol + a di-trans,poly-cis-dolichyl phosphate + H(+) [RHEA:29527]
Member: dolichyl-P-Man:Man7GlcNAc2-PP-dolichol alpha-1,6-mannosyltransferase (EC 2.4.1.260). Genes: Alg12 (FQV12_0004097, A0A8J4KK20)
  an alpha-D-Man-(1->2)-alpha-D-Man-(1->2)-alpha-D-Man-(1->3)-[alpha-D-Man-(1->2)-alpha-D-Man-(1->3)-alpha-D-Man-(1->6)]-beta-D-Man-(1->4)-beta-D-GlcNAc-(1->4)-alpha-D-GlcNAc-diphospho-di-trans,poly-cis-dolichol + a di-trans,poly-cis-dolichyl beta-D-mannosyl phosphate = an alpha-D-Man-(1->2)-alpha-D-Man-(1->2)-alpha-D-Man-(1->3)-[alpha-D-Man-(1->2)-alpha-D-Man-(1->3)-[alpha-D-Man-(1->6)]-alpha-D-Man-(1->6)]-beta-D-Man-(1->4)-beta-D-GlcNAc-(1->4)-alpha-D-GlcNAc-diphospho-di-trans,poly-cis-dolichol + a di-trans,poly-cis-dolichyl phosphate + H(+) [RHEA:29535]
Member: dolichyl-P-Glc:Man9GlcNAc2-PP-dolichol alpha-1,3-glucosyltransferase (EC 2.4.1.267). Genes: ALG6 (FQV12_0015153, A0A8J4NXQ0)
  an alpha-D-Man-(1->2)-alpha-D-Man-(1->2)-alpha-D-Man-(1->3)-[alpha-D-Man-(1->2)-alpha-D-Man-(1->3)-[alpha-D-Man-(1->2)-alpha-D-Man-(1->6)]-alpha-D-Man-(1->6)]-beta-D-Man-(1->4)-beta-D-GlcNAc-(1->4)-alpha-D-GlcNAc-diphospho-di-trans,poly-cis-dolichol + a di-trans,poly-cis-dolichyl beta-D-glucosyl phosphate = an alpha-D-Glc-(1->3)-alpha-D-Man-(1->2)-alpha-D-Man-(1->2)-alpha-D-Man-(1->3)-[alpha-D-Man-(1->2)-alpha-D-Man-(1->3)-[alpha-D-Man-(1->2)-alpha-D-Man-(1->6)]-alpha-D-Man-(1->6)]-beta-D-Man-(1->4)-beta-D-GlcNAc-(1->4)-alpha-D-GlcNAc-diphospho-di-trans,poly-cis-dolichol + a di-trans,poly-cis-dolichyl phosphate + H(+) [RHEA:30635]
Member: glucosylceramide beta-1,4-galactosyltransferase (EC 2.4.1.274). Genes: B4GALT6 (FQV12_0015642, A0A8J4NYS5)
  a beta-D-glucosyl-(1<->1')-N-acylsphing-4-enine + UDP-alpha-D-galactose = a beta-D-Gal-(1->4)-beta-D-Glc-(1<->1)-Cer(d18:1(4E)) + UDP + H(+) [RHEA:31495]
Member: protein O-mannose beta-1,4-N-acetylglucosaminyltransferase (EC 2.4.1.312). Genes: POMGNT2 (FQV12_0000484, A0A8J4L496)
  3-O-(alpha-D-mannosyl)-L-threonyl-[protein] + UDP-N-acetyl-alpha-D-glucosamine = 3-O-(N-acetyl-beta-D-glucosaminyl-(1->4)-alpha-D-mannosyl)-L-threonyl-[protein] + UDP + H(+) [RHEA:37663]
Member: polypeptide N-acetylgalactosaminyltransferase (EC 2.4.1.41). Genes: GALNT6 (FQV12_0000975, A0A8J4KDW0), GALNT3 (FQV12_0010211, A0A8J4KM10), GALNT2 (FQV12_0005400, A0A8J4KRM0), Galnt16 (FQV12_0000604, A0A8J4KTV4), GALNT14 (FQV12_0010318, A0A8J4KU14), GALNT11 (FQV12_0002429, A0A8J4L051), GALNTL6 (FQV12_0005932, A0A8J4NT91), Galnt7 (FQV12_0005931, A0A8J4NTL7), GALNT10 (FQV12_0015087, A0A8J4NVB6)
  L-threonyl-[protein] + UDP-N-acetyl-alpha-D-galactosamine = a 3-O-[N-acetyl-alpha-D-galactosaminyl]-L-threonyl-[protein] + UDP + H(+) [RHEA:52424]
  L-seryl-[protein] + UDP-N-acetyl-alpha-D-galactosamine = a 3-O-[N-acetyl-alpha-D-galactosaminyl]-L-seryl-[protein] + UDP + H(+) [RHEA:23956]
Member: ditrans,polycis-polyprenyl diphosphate synthase [(2E,6E)-farnesyl diphosphate specific] (EC 2.5.1.87). Genes: NUS1 (FQV12_0010910, A0A8J4KJZ8)
  n isopentenyl diphosphate + (2E,6E)-farnesyl diphosphate = a di-trans,poly-cis-polyprenyl diphosphate + n diphosphate [RHEA:53008]
Member: dolichyl-phosphate-mannose--protein mannosyltransferase (EC 2.4.1.109). Genes: POMT1 (FQV12_0011156, A0A8J4NXK2)
  a di-trans,poly-cis-dolichyl beta-D-mannosyl phosphate + L-threonyl-[protein] = 3-O-(alpha-D-mannosyl)-L-threonyl-[protein] + a di-trans,poly-cis-dolichyl phosphate + H(+) [RHEA:53396]
  a di-trans,poly-cis-dolichyl beta-D-mannosyl phosphate + L-seryl-[protein] = 3-O-(alpha-D-mannosyl)-L-seryl-[protein] + a di-trans,poly-cis-dolichyl phosphate + H(+) [RHEA:17377]
Member: D-ribitol-5-phosphate cytidylyltransferase (EC 2.7.7.40). Genes: ispd (FQV12_0001825, A0A8J4KM11)
  D-ribulose 5-phosphate + CTP + H(+) = CDP-D-ribulose + diphosphate [RHEA:53612]
  D-ribitol 5-phosphate + CTP + H(+) = CDP-L-ribitol + diphosphate [RHEA:12456]
  D-ribose 5-phosphate + CTP + H(+) = CDP-D-ribose + diphosphate [RHEA:53872]
Member. Genes: Pomgnt1 (FQV12_0008720, A0A8J4KIT5)
  3-O-(alpha-D-mannosyl)-L-threonyl-[protein] + UDP-N-acetyl-alpha-D-glucosamine = 3-O-(N-acetyl-beta-D-glucosaminyl-(1->2)-alpha-D-mannosyl)-L-threonyl-[protein] + UDP + H(+) [RHEA:54128]
Member. Genes: FUT7 (FQV12_0013611, A0A8J4KZ21)
  an N-acetyl-alpha-neuraminyl-(2->3)-beta-D-galactosyl-(1->4)-N-acetyl-beta-D-glucosaminyl derivative + GDP-beta-L-fucose = an alpha-Neu5Ac-(2->3)-beta-D-Gal-(1->4)-[alpha-L-Fuc-(1->3)]-beta-D-GlcNAc derivative + GDP + H(+) [RHEA:56076]
Member: 4-galactosyl-N-acetylglucosaminide 3-alpha-L-fucosyltransferase (EC 2.4.1.152). Genes: Fut9 (FQV12_0010494, A0A8J4NQ80)
  an N-acetyl-alpha-neuraminyl-(2->3)-beta-D-galactosyl-(1->4)-N-acetyl-beta-D-glucosaminyl derivative + GDP-beta-L-fucose = an alpha-Neu5Ac-(2->3)-beta-D-Gal-(1->4)-[alpha-L-Fuc-(1->3)]-beta-D-GlcNAc derivative + GDP + H(+) [RHEA:56076]
  a beta-D-galactosyl-(1->4)-N-acetyl-beta-D-glucosaminyl derivative + GDP-beta-L-fucose = a beta-D-galactosyl-(1->4)-[alpha-L-fucosyl-(1->3)]-N-acetyl-beta-D-glucosaminyl derivative + GDP + H(+) [RHEA:14257]
  a neolactoside nLc4Cer + GDP-beta-L-fucose = a neolactoside III(3)-alpha-Fuc-nLc4Cer + GDP + H(+) [RHEA:48376]
  an alpha-Neu5Ac-(2->3)-beta-D-Gal-(1->4)-beta-D-GlcNAc-(1->3)-beta-D-Gal-(1->4)-beta-D-GlcNAc derivative + GDP-beta-L-fucose = an alpha-Neu5Ac-(2->3)-beta-D-Gal-(1->4)-beta-D-GlcNAc-(1->3)-beta-D-Gal-(1->4)-[alpha-L-Fuc-(1->3)]-beta-D-GlcNAc derivative + GDP + H(+) [RHEA:68044]
  alpha-N-glycoloylneuraminosyl-(2->3)-beta-D-galactosyl-(1->4)-N-acetyl-beta-D-glucosaminyl-(1->3)-beta-D-galactosyl-(1->4)-N-acetyl-beta-D-glucosaminyl-(1->3)-beta-D-galactosyl-(1->4)-beta-D-glucosyl-(1<->1')-ceramide + GDP-beta-L-fucose = alpha-N-glycoloylneuraminosyl-(2->3)-beta-D-galactosyl-(1->4)-N-acetyl-beta-D-glucosaminyl-(1->3)-beta-D-galactosyl-(1->4)-[alpha-L-fucosyl-(1->3)]-N-acetyl-beta-D-glucosaminyl-(1->3)-beta-D-galactosyl-(1->4)-beta-D-glucosyl-(1<->1')-ceramide + GDP + H(+) [RHEA:48388]
  an alpha-L-Fuc-(1->2)-beta-D-Gal-(1->4)-beta-D-GlcNAc derivative + GDP-beta-L-fucose = an alpha-L-Fuc-(1->2)-beta-D-Gal-(1->4)-[alpha-L-Fuc-(1->3)]-beta-D-GlcNAc derivative + GDP + H(+) [RHEA:77191]
  alpha-D-galactosyl-(1->3)-beta-D-galactosyl-(1->4)-N-acetyl-beta-D-glucosaminyl-(1->3)-beta-D-galactosyl-(1->4)-beta-D-glucosyl-(1<->1')-ceramide + GDP-beta-L-fucose = a neolactoside IV(3)-alpha-Gal,III(3)-alpha-Fuc-nLc4Cer + GDP + H(+) [RHEA:48380]
  beta-D-Gal-(1->4)-beta-D-GlcNAc-(1->3)-beta-D-Gal-(1->4)-D-Glc + GDP-beta-L-fucose = beta-D-Gal-(1->4)-[alpha-L-Fuc-(1->3)]-beta-D-GlcNAc-(1->3)-beta-D-Gal-(1->4)-D-Glc + GDP + H(+) [RHEA:77187]
Member: 4-galactosyl-N-acetylglucosaminide 3-alpha-L-fucosyltransferase (EC 2.4.1.152); 3-galactosyl-N-acetylglucosaminide 4-alpha-L-fucosyltransferase (EC 2.4.1.65). Genes: FUT5 (FQV12_0011287, A0A8J4P390)
  an N-acetyl-alpha-neuraminyl-(2->3)-beta-D-galactosyl-(1->4)-N-acetyl-beta-D-glucosaminyl derivative + GDP-beta-L-fucose = an alpha-Neu5Ac-(2->3)-beta-D-Gal-(1->4)-[alpha-L-Fuc-(1->3)]-beta-D-GlcNAc derivative + GDP + H(+) [RHEA:56076]
  a beta-D-galactosyl-(1->4)-N-acetyl-beta-D-glucosaminyl derivative + GDP-beta-L-fucose = a beta-D-galactosyl-(1->4)-[alpha-L-fucosyl-(1->3)]-N-acetyl-beta-D-glucosaminyl derivative + GDP + H(+) [RHEA:14257]
  an alpha-Neu5Ac-(2->3)-beta-D-Gal-(1->4)-beta-D-GlcNAc-(1->3)-beta-D-Gal-(1->4)-[alpha-L-Fuc-(1->3)]-beta-D-GlcNAc derivative + GDP-beta-L-fucose = an alpha-Neu5Ac-(2->3)-beta-D-Gal-(1->4)-[alpha-L-Fuc-(1->3)]-beta-D-GlcNAc-(1->3)-beta-D-Gal-(1->4)-[alpha-L-Fuc-(1->3)]-beta-D-GlcNAc derivative + GDP + H(+) [RHEA:52864]
  beta-D-galactosyl-(1->4)-N-acetyl-D-glucosamine + GDP-beta-L-fucose = beta-D-galactosyl-(1->4)-[alpha-L-fucosyl-(1->3)]-N-acetyl-D-glucosamine + GDP + H(+) [RHEA:62824]
  a beta-D-galactosyl-(1->3)-N-acetyl-beta-D-glucosaminyl derivative + GDP-beta-L-fucose = a beta-D-galactosyl-(1->3)-[alpha-L-fucosyl-(1->4)]-N-acetyl-beta-D-glucosaminyl derivative + GDP + H(+) [RHEA:23628]
  an alpha-Neu5Ac-(2->3)-beta-D-Gal-(1->3)-D-GlcNAc derivative + GDP-beta-L-fucose = an alpha-Neu5Ac-(2->3)-beta-D-Gal-(1->3)-[alpha-L-Fuc-(1->4)]-beta-D-GlcNAc derivative + GDP + H(+) [RHEA:62904]
Member: 4-galactosyl-N-acetylglucosaminide 3-alpha-L-fucosyltransferase (EC 2.4.1.152). Genes: FUT4 (FQV12_0008282, A0A8J4P436)
  an N-acetyl-alpha-neuraminyl-(2->3)-beta-D-galactosyl-(1->4)-N-acetyl-beta-D-glucosaminyl derivative + GDP-beta-L-fucose = an alpha-Neu5Ac-(2->3)-beta-D-Gal-(1->4)-[alpha-L-Fuc-(1->3)]-beta-D-GlcNAc derivative + GDP + H(+) [RHEA:56076]
  a beta-D-galactosyl-(1->4)-N-acetyl-beta-D-glucosaminyl derivative + GDP-beta-L-fucose = a beta-D-galactosyl-(1->4)-[alpha-L-fucosyl-(1->3)]-N-acetyl-beta-D-glucosaminyl derivative + GDP + H(+) [RHEA:14257]
  an alpha-Neu5Ac-(2->3)-beta-D-Gal-(1->4)-beta-D-GlcNAc-(1->3)-beta-D-Gal-(1->4)-beta-D-GlcNAc derivative + GDP-beta-L-fucose = an alpha-Neu5Ac-(2->3)-beta-D-Gal-(1->4)-beta-D-GlcNAc-(1->3)-beta-D-Gal-(1->4)-[alpha-L-Fuc-(1->3)]-beta-D-GlcNAc derivative + GDP + H(+) [RHEA:68044]
  an alpha-Neu5Ac-(2->3)-beta-D-Gal-(1->4)-beta-D-GlcNAc6S derivative + GDP-beta-L-fucose = an alpha-Neu5Ac-(2->3)-beta-D-Gal-(1->4)-[alpha-L-Fuc-(1->3)]-beta-D-GlcNAc6S derivative + GDP + H(+) [RHEA:62004]
Member. Genes: UGGT1 (FQV12_0009696, A0A8J4KXK5)
  N(4)-(alpha-D-Man-(1->2)-alpha-D-Man-(1->2)-alpha-D-Man-(1->3)-[alpha-D-Man-(1->2)-alpha-D-Man-(1->3)-[alpha-D-Man-(1->2)-alpha-D-Man-(1->6)]-alpha-D-Man-(1->6)]-beta-D-Man-(1->4)-beta-D-GlcNAc-(1->4)-beta-D-GlcNAc)-L-asparaginyl-[protein] (N-glucan mannose isomer 9A1,2,3B1,2,3) + UDP-alpha-D-glucose = N(4)-(alpha-D-Glc-(1->3)-alpha-D-Man-(1->2)-alpha-D-Man-(1->2)-alpha-D-Man-(1->3)-[alpha-D-Man-(1->2)-alpha-D-Man-(1->3)-[alpha-D-Man-(1->2)-alpha-D-Man-(1->6)]-alpha-D-Man-(1->6)]-beta-D-Man-(1->4)-beta-D-GlcNAc-(1->4)-beta-D-GlcNAc)-L-asparaginyl-[protein] + UDP + H(+) [RHEA:61304]
Member: peptide-O-fucosyltransferase (EC 2.4.1.221). Genes: POFUT1 (FQV12_0005633, A0A8J4KQC8), FUT11 (FQV12_0007195, A0A8J4L0M7), FUT10 (FQV12_0005725, A0A8J4L4M1)
  L-threonyl-[protein] + GDP-beta-L-fucose = 3-O-(alpha-L-fucosyl)-L-threonyl-[protein] + GDP + H(+) [RHEA:70491]
  L-seryl-[protein] + GDP-beta-L-fucose = 3-O-(alpha-L-fucosyl)-L-seryl-[protein] + GDP + H(+) [RHEA:63644]
Other members. Genes: GALNT1 (FQV12_0012851, A0A8J4KG36), TMTC3 (FQV12_0013996, A0A8J4KGP5), ALG9 (FQV12_0011858, A0A8J4KJ40), EXT1 (FQV12_0005519, A0A8J4KMG6), GALNT8 (FQV12_0002382, A0A8J4KMR5), RPN2 (FQV12_0010923, A0A8J4KN24), DDOST_1 (FQV12_0012747, A0A8J4KQ80), DDOST_0 (FQV12_0012748, A0A8J4KQM9), MAGT1 (FQV12_0011328, A0A8J4KRX5), ext1c (FQV12_0009383, A0A8J4KU57), DPM2 (FQV12_0011228, A0A8J4KUA7), Tmtc2 (FQV12_0010445, A0A8J4L0M1), POMT2 (FQV12_0005074, A0A8J4L1W9), Galnt17 (FQV12_0015202, A0A8J4L2Z4), B4galt3 (FQV12_0004934, A0A8J4L387), GALNT4 (FQV12_0011369, A0A8J4L5N7), GALNT9 (FQV12_0004698, A0A8J4L7B6), Dpm3 (FQV12_0014396, A0A8J4NQD8), OSTC (FQV12_0012200, A0A8J4NRC4), ALG8 (FQV12_0006943, A0A8J4NTR0), DAD1 (FQV12_0001022, A0A8J4NU28), GALNT13 (FQV12_0004352, A0A8J4NV37), TMTC4 (FQV12_0001988, A0A8J4NVU3), TUSC3 (FQV12_0001431, A0A8J4NXN7), RPN1 (FQV12_0004592, A0A8J4NXT8)

Pathway: protein glycosylation (protein modification) in Eudyptes chrysocome.
